AGORA2 Lactobacillus murinus ERR2221126: Nucleotide interconversion
Organism: Lactobacillus murinus ERR2221126
50 reactions and 27 genes.
Reactions are grouped by the subsystem they have in other AGORA2 strains.

1. Adenylate Kinase, EC 2.7.4.3
   AMP + ATP ⇌ 2 ADP  (cytoplasm)
   Genes: ERR2221126.contigs.RAST.CDS.417

2. ADPribose Diphosphatase, EC 3.6.1.13
   ADPribose + Water → AMP + 2 proton + alpha-D-Ribose 5-phosphate  (cytoplasm)
   Genes: ERR2221126.contigs.RAST.CDS.1999

3. 3, 5-Bisphosphate Nucleotidase, EC 3.1.3.7, 3.1.3.97
   Water + adenosine 3,5-bismonophosphate(4-) → AMP + hydrogenphosphate  (cytoplasm)

4. ATPcytidine 5-Phosphotransferase, EC 2.7.1.213, 2.7.1.48
   ATP + Cytidine → ADP + CMP + proton  (cytoplasm)
   Genes: ERR2221126.contigs.RAST.CDS.1068

5. cytidine kinase (GTP), EC 2.7.1.213, 2.7.1.48
   Cytidine + GTP → CMP + GDP + proton  (cytoplasm)
   Genes: ERR2221126.contigs.RAST.CDS.1068

6. Cytidylate Kinase (CMP), EC 2.7.4.14, 2.7.4.25
   ATP + CMP ⇌ ADP + CDP  (cytoplasm)
   Genes: ERR2221126.contigs.RAST.CDS.2107

7. Nucleoside-Diphosphate Kinase (ATP:CDP), EC 2.7.4.6
   ATP + CDP ⇌ ADP + CTP  (cytoplasm)
   Genes: ERR2221126.contigs.RAST.CDS.1375

8. ribonucleoside-triphosphate reductase (CTP), EC 1.17.4.2
   CTP + Reduced thioredoxin → dCTP + Water + Oxidized thioredoxin  (cytoplasm)
   Genes: ERR2221126.contigs.RAST.CDS.1905

9. Nucleoside-Diphosphate Kinase (ATP:dCDP), EC 2.7.4.6
   ATP + dCDP ⇌ ADP + dCTP  (cytoplasm)
   Genes: ERR2221126.contigs.RAST.CDS.1375

10. Ribonucleoside-Diphosphate Reductase (CDP), EC 1.17.4.1
   CDP + Reduced thioredoxin → dCDP + Water + Oxidized thioredoxin  (cytoplasm)
   Genes: ERR2221126.contigs.RAST.CDS.1550 and ERR2221126.contigs.RAST.CDS.1549 and ERR2221126.contigs.RAST.CDS.1548

11. Cytidylate Kinase (dCMP), EC 2.7.4.13, 2.7.4.14, 2.7.4.25
   ATP + dCMP ⇌ ADP + dCDP  (cytoplasm)
   Genes: ERR2221126.contigs.RAST.CDS.2107

12. Deoxyadenosine Kinase, EC 2.7.1.145, 2.7.1.74, 2.7.1.76
   ATP + 2-deoxyadenosine → ADP + dAMP(2-) + proton  (cytoplasm)
   Genes: (ERR2221126.contigs.RAST.CDS.406 or ERR2221126.contigs.RAST.CDS.1933) and (ERR2221126.contigs.RAST.CDS.406 or ERR2221126.contigs.RAST.CDS.1933)

13. ATP:AMP Phosphotransferase Ec:2.7.4.11
   ATP + dAMP(2-) ⇌ ADP + dADP  (cytoplasm)
   Genes: ERR2221126.contigs.RAST.CDS.417

14. guanylate kinase (GMPdATP), EC 2.7.4.8
   dATP + GMP ⇌ dADP + GDP  (cytoplasm)
   Genes: ERR2221126.contigs.RAST.CDS.371 or ERR2221126.contigs.RAST.CDS.1467

15. Nucleoside-Diphosphate Kinase (ATP:dADP), EC 2.7.4.6
   ATP + dADP ⇌ ADP + dATP  (cytoplasm)
   Genes: ERR2221126.contigs.RAST.CDS.1375

16. Deoxyuridine Kinase (ATP:Deoxyuridine), EC 2.7.1.145, 2.7.1.21
   ATP + Deoxyuridine → ADP + dUMP + proton  (cytoplasm)
   Genes: ERR2221126.contigs.RAST.CDS.95

17. Thymidylate Synthase, EC 2.1.1.45
   dUMP + 5,10-Methylenetetrahydrofolate → 7,8-Dihydrofolate + dTMP  (cytoplasm)
   Genes: ERR2221126.contigs.RAST.CDS.803

18. DTMP Kinase, EC 2.7.4.12, 2.7.4.13, 2.7.4.9
   ATP + dTMP → ADP + dTDP  (cytoplasm)
   Genes: ERR2221126.contigs.RAST.CDS.1844

19. Nucleoside-Diphosphate Kinase (ATP:dTDP), EC 2.7.4.6
   ATP + dTDP ⇌ ADP + dTTP  (cytoplasm)
   Genes: ERR2221126.contigs.RAST.CDS.1375

20. Deoxyuridine Phosphorylase, EC 2.4.2.1, 2.4.2.2, 2.4.2.3, 2.4.2.4
   Deoxyuridine + hydrogenphosphate ⇌ 2-Deoxy-D-ribose 1-phosphate + uracil  (cytoplasm)
   Genes: ERR2221126.contigs.RAST.CDS.147 or ERR2221126.contigs.RAST.CDS.148

21. Guanosine ribohydrolase, EC 3.2.2.1
   Guanosine + Water → Guanine + D-ribose  (cytoplasm)
   Genes: ERR2221126.contigs.RAST.CDS.743 or ERR2221126.contigs.RAST.CDS.2149 or ERR2221126.contigs.RAST.CDS.31

22. Inosine hydrolase, EC 3.2.2.8
   Water + Inosine → Hypoxanthine + D-ribose  (cytoplasm)
   Genes: ERR2221126.contigs.RAST.CDS.31 or ERR2221126.contigs.RAST.CDS.2149 or ERR2221126.contigs.RAST.CDS.743

23. Nucleoside-Diphosphate Kinase (ATP:GDP), EC 2.7.4.6
   ATP + GDP ⇌ ADP + GTP  (cytoplasm)
   Genes: ERR2221126.contigs.RAST.CDS.1375

24. Nucleoside-Diphosphate Kinase (ATP:UDP), EC 2.7.4.6
   ATP + UDP ⇌ ADP + UTP  (cytoplasm)
   Genes: ERR2221126.contigs.RAST.CDS.1375

25. CTP Synthase (NH3), EC 6.3.4.2
   ATP + Ammonium + UTP → ADP + CTP + 2 proton + hydrogenphosphate  (cytoplasm)
   Genes: ERR2221126.contigs.RAST.CDS.1000

26. UTPcytidine 5-phosphotransferase, EC 2.7.1.48
   Cytidine + UTP → CMP + proton + UDP  (cytoplasm)
   Genes: ERR2221126.contigs.RAST.CDS.1068

27. ribonucleoside-triphosphate reductase (UTP), EC 1.17.4.2
   Reduced thioredoxin + UTP → dUTP + Water + Oxidized thioredoxin  (cytoplasm)
   Genes: ERR2221126.contigs.RAST.CDS.1905

28. Nucleoside-Diphosphate Kinase (ATP:dUDP), EC 2.7.4.6
   ATP + dUDP ⇌ ADP + dUTP  (cytoplasm)
   Genes: ERR2221126.contigs.RAST.CDS.1375

29. Purine-Nucleoside Phosphorylase (Adenosine), EC 2.4.2.1
   Adenosine + hydrogenphosphate ⇌ Adenine + alpha-D-Ribose 1-phosphate  (cytoplasm)
   Genes: ERR2221126.contigs.RAST.CDS.147

30. Purine-Nucleoside Phosphorylase (Xanthosine), EC 2.4.2.-, 2.4.2.1
   hydrogenphosphate + xanthosine ⇌ alpha-D-Ribose 1-phosphate + Xanthine  (cytoplasm)
   Genes: ERR2221126.contigs.RAST.CDS.147

31. Ribonucleoside-Diphosphate Reductase (ADP), EC 1.17.4.1
   ADP + Reduced thioredoxin → dADP + Water + Oxidized thioredoxin  (cytoplasm)
   Genes: ERR2221126.contigs.RAST.CDS.1548 and ERR2221126.contigs.RAST.CDS.1550 and ERR2221126.contigs.RAST.CDS.1549

32. Ribonucleoside-Diphosphate Reductase (GDP), EC 1.17.4.1
   GDP + Reduced thioredoxin → dGDP + Water + Oxidized thioredoxin  (cytoplasm)
   Genes: ERR2221126.contigs.RAST.CDS.1548 and ERR2221126.contigs.RAST.CDS.1549 and ERR2221126.contigs.RAST.CDS.1550

33. Deoxyguanylate Kinase (dGMP:ATP), EC 2.7.4.12, 2.7.4.13, 2.7.4.8
   ATP + dGMP ⇌ ADP + dGDP  (cytoplasm)
   Genes: ERR2221126.contigs.RAST.CDS.1467 or ERR2221126.contigs.RAST.CDS.371

34. Nucleoside-Diphosphate Kinase (ATP:dGDP), EC 2.7.4.6
   ATP + dGDP ⇌ ADP + dGTP  (cytoplasm)
   Genes: ERR2221126.contigs.RAST.CDS.1375

35. Nucleoside triphosphate tripolyhydrolase, EC 3.1.5.1
   dGTP + Water → Deoxyguanosine + triphosphate(5-)  (cytoplasm)
   Genes: ERR2221126.contigs.RAST.CDS.997

36. ATP:Deoxyguanosine 5-Phosphotransferase, EC 2.7.1.113
   ATP + Deoxyguanosine → ADP + dGMP + proton  (cytoplasm)
   Genes: (ERR2221126.contigs.RAST.CDS.1933 or ERR2221126.contigs.RAST.CDS.406) and (ERR2221126.contigs.RAST.CDS.1933 or ERR2221126.contigs.RAST.CDS.406)

37. adenylate kinase (Inorganic triphosphate), EC 2.7.4.3
   AMP + triphosphate(5-) ⇌ ADP + Diphosphate  (cytoplasm)
   Genes: ERR2221126.contigs.RAST.CDS.417

38. Ribonucleoside-Diphosphate Reductase (UDP), EC 1.17.4.1
   Reduced thioredoxin + UDP → dUDP + Water + Oxidized thioredoxin  (cytoplasm)
   Genes: ERR2221126.contigs.RAST.CDS.1550 and ERR2221126.contigs.RAST.CDS.1549 and ERR2221126.contigs.RAST.CDS.1548

39. ribonucleoside-triphosphate reductase (ATP), EC 1.17.4.2
   ATP + Reduced thioredoxin → dATP + Water + Oxidized thioredoxin  (cytoplasm)
   Genes: ERR2221126.contigs.RAST.CDS.1905

40. ribonucleoside-triphosphate reductase (GTP), EC 1.17.4.2
   GTP + Reduced thioredoxin → dGTP + Water + Oxidized thioredoxin  (cytoplasm)
   Genes: ERR2221126.contigs.RAST.CDS.1905

41. Thymidine Kinase (ATP:Thymidine), EC 2.7.1.145, 2.7.1.21
   ATP + Thymidine → ADP + dTMP + proton  (cytoplasm)
   Genes: ERR2221126.contigs.RAST.CDS.95

42. UMP Kinase, EC 2.7.4.14, 2.7.4.22, 2.7.4.4
   ATP + UMP ⇌ ADP + UDP  (cytoplasm)

43. Xanthosine hydrolase, EC 3.2.2.8
   Water + xanthosine → D-ribose + Xanthine  (cytoplasm)
   Genes: ERR2221126.contigs.RAST.CDS.743 or ERR2221126.contigs.RAST.CDS.2149 or ERR2221126.contigs.RAST.CDS.31

44. Adenylosuccinate Synthase, EC 6.3.4.4
   L-aspartate + GTP + IMP → N6-(1,2-Dicarboxyethyl)-AMP + GDP + 2 proton + hydrogenphosphate  (cytoplasm)
   Genes: ERR2221126.contigs.RAST.CDS.307

45. ITPcytidine 5-phosphotransferase, EC 2.7.4.14
   Cytidine + ITP(3-) → CMP + proton + IDP(3-)  (cytoplasm)
   Genes: ERR2221126.contigs.RAST.CDS.2107

46. Nucleoside-Diphosphate Kinase (ATP:IDP), EC 2.7.4.6
   ATP + IDP(3-) ⇌ ADP + ITP(3-)  (cytoplasm)
   Genes: ERR2221126.contigs.RAST.CDS.1375

47. Guanylate Kinase (GMP:ATP), EC 2.7.4.8
   ATP + GMP ⇌ ADP + GDP  (cytoplasm)
   Genes: ERR2221126.contigs.RAST.CDS.1467 or ERR2221126.contigs.RAST.CDS.371

48. GMP Reductase, EC 1.7.1.7
   GMP + 2 proton + Nicotinamide adenine dinucleotide phosphate - reduced → IMP + Nicotinamide adenine dinucleotide phosphate + Ammonium  (cytoplasm)
   Genes: ERR2221126.contigs.RAST.CDS.1920

49. IMP Dehydrogenase, EC 1.1.1.205
   Water + IMP + Nicotinamide adenine dinucleotide → proton + Nicotinamide adenine dinucleotide - reduced + Xanthosine 5-phosphate  (cytoplasm)
   Genes: ERR2221126.contigs.RAST.CDS.1528

50. GMP Synthase, EC 6.3.5.2
   ATP + L-glutamine + Water + Xanthosine 5-phosphate → AMP + L-glutamate + GMP + 2 proton + Diphosphate  (cytoplasm)
   Genes: ERR2221126.contigs.RAST.CDS.882